Organism: Cucumis sativus L.
Source: MapMan bin assignment (PLAZA 5.0)

Genes assigned to this bin (1):
- CsaV3_4G007960

MapMan bin: Coenzyme metabolism > prenylquinone biosynthesis > solanesyl diphosphate synthase activities > solanesyl diphosphate synthase (SPS1/2)
Identifier: 7.8.2.1
Parent bin: Coenzyme metabolism > prenylquinone biosynthesis > solanesyl diphosphate synthase activities
